Translation factors in Exiguobacterium sibiricum 255-15

Genome GCF_000019905.1 (Bacilli); 11 of 21 orthologous groups present.

- TufA, Translation elongation factor EF-Tu, a GTPase (COG0050): EXIG_RS00660 (WP_012369007.1, 395 aa)
- Pth, Peptidyl-tRNA hydrolase (COG0193; EC 3.1.1.29): EXIG_RS00335 (WP_012368956.1, 185 aa)
- PrfA, Protein chain release factor RF1 (COG0216): EXIG_RS13710 (WP_012371563.1, 352 aa)
- Efp, Translation elongation factor P (EF-P)/translation initiation factor 5A (eIF-5A) (COG0231): EXIG_RS04835 (WP_012369804.1, 188 aa)
- Tsf, Translation elongation factor EF-Ts (COG0264): EXIG_RS09500 (WP_012370720.1, 293 aa)
- InfC, Translation initiation factor IF-3 (COG0290): EXIG_RS11180 (WP_012371059.1, 176 aa)
- InfA, Translation initiation factor IF-1 (COG0361): EXIG_RS00785 (WP_012369032.1, 72 aa)
- FusA, Translation elongation factor EF-G, a GTPase (COG0480): EXIG_RS00655 (WP_012369006.1, 692 aa)
- InfB, Translation initiation factor IF-2, a GTPase (COG0532): EXIG_RS09435 (WP_012370707.1, 722 aa)
- PrfB, Protein chain release factor PrfB (COG1186): EXIG_RS12355 (WP_012371291.1, 366 aa)
- PrfC, Peptide chain release factor RF-3 (COG4108): EXIG_RS05900 (WP_012370017.1, 528 aa)
Not found in this genome: SUI1 (COG0023), SUI2 (COG1093), GCD2 (COG1184), eRF1 (COG1503), GCD7 (COG1601), TIF6 (COG1976), EFB1 (COG2092), SelB (COG3276), TEF1 (COG5256), GCD11 (COG5257)
